Polypeptide chain elongation in Desulfonatronospira thiodismutans ASO3-1

Class: Protein biosynthesis. Proteins placed by automatic annotation (unreviewed entries).

Other members. Genes: efp (Dthio_PD2243, D6SQ26)
